# Cellular respiration > oxidative phosphorylation > NADH dehydrogenase complex > module N (electron input) > component NQO3

Organism: Beta vulgaris
Source: MapMan bin assignment (PLAZA 5.0)

Genes assigned to this bin (1):
- EL10Ac2g03207

Identifier: 2.4.1.1.3
Parent bin: Cellular respiration > oxidative phosphorylation > NADH dehydrogenase complex > module N (electron input)
